One subsystem of 9925 (GEMsforTrophicLevels), a genome-scale metabolic model of Capra hircus: 519 reactions and 77 genes (part 1 of 3).

1. Transport into the Mitochondria (Carnitine)
   ocosatetraenoylcarnitine [cytosol] ⇌ ocosatetraenoylcarnitine [mitochondria]
   Genes: SLC25A20

2. Aldehyde Dehydrogenase (Pristanal, NAD)
   H2O + NAD+ + 2(S)-pristanal → 2 H+ + NADH + pristanic acid  (cytosol)
   Genes: ENSCHIG00000006968 or ALDH3A2
   Evidence: PMID 11591435, 8528251

3. Fatty-Acid- Coenzyme A Ligase, EC 6.2.1.3
   ATP + CoA + pristanic acid → AMP + PPi + Pristanoyl Coenzyme A  (cytosol)
   Genes: SLC27A2
   Evidence: PMID 11591435

4. RE3079, EC 1.14.13.30
   ATP + CoA + pristanic acid ⇌ AMP + PPi + (2R)-pristanoyl-CoA  (cytosol)
   Evidence: PMID 11356164

5. Transport into the Mitochondria (Carnitine)
   eicosanoylcarnitine [cytosol] ⇌ eicosanoylcarnitine [mitochondria]
   Genes: SLC25A20

6. C160 Transport into the Mitochondria
   L-palmitoylcarnitine [cytosol] ⇌ L-palmitoylcarnitine [mitochondria]
   Genes: SLC25A20
   Evidence: PMID 14598172

7. C161 Transport into the Mitochondria, EC 2.3.1.21
   palmitoleoyl-carnitine [cytosol] ⇌ palmitoleoyl-carnitine [mitochondria]
   Genes: SLC25A20

8. C180 Transport into the Mitochondria
   stearoylcarnitine [cytosol] ⇌ stearoylcarnitine [mitochondria]
   Genes: SLC25A20
   Evidence: PMID 14598172

9. Arachidonic Acid Transport into the Mitochondria
   arachidonyl-carnitine [cytosol] ⇌ arachidonyl-carnitine [mitochondria]
   Genes: SLC25A20
   Evidence: PMID 14598172

10. C226 Transport into the Mitochondria
   docosahexaenoylcarnitine [cytosol] ⇌ docosahexaenoylcarnitine [mitochondria]
   Evidence: PMID 14598172

11. Transport into the Mitochondria (Carnitine)
   (7Z,10Z,13Z,16Z,19Z)-docosapentaenoylcarnitine [cytosol] ⇌ (7Z,10Z,13Z,16Z,19Z)-docosapentaenoylcarnitine [mitochondria]
   Genes: SLC25A20

12. Transport into the Mitochondria (Carnitine), EC 3.5.4.12
   (4Z,7Z,10Z,13Z,16Z)-docosapentaenoylcarnitine [cytosol] ⇌ (4Z,7Z,10Z,13Z,16Z)-docosapentaenoylcarnitine [mitochondria]
   Genes: SLC25A20

13. Transport into the Mitochondria (Carnitine)
   eicosatrienoylcarnitine [cytosol] ⇌ eicosatrienoylcarnitine [mitochondria]
   Genes: SLC25A20

14. Transport of 2, 6 Dimethylheptanoyl Carnitine, Mitochondrial, EC 2.5.1.1
   2,6-dimethylheptanoyl-carnitine [cytosol] ⇌ 2,6-dimethylheptanoyl-carnitine [mitochondria]

15. 4, 8 Dimethylnonanoyl Carnitine Transport, Mitochondrial, EC 2.3.1.21
   4,8-dimethylnonanoylcarnitine [cytosol] ⇌ 4,8-dimethylnonanoylcarnitine [mitochondria]
   Evidence: PMID 9299016, 9819701

16. Transport of 8Z,11Z,14Z,17Z-Eicosatetraenoylcarnitine, Mitochondrial
   (8Z,11Z,14Z,17Z)-eicosatetraenoylcarnitine [cytosol] ⇌ (8Z,11Z,14Z,17Z)-eicosatetraenoylcarnitine [mitochondria]
   Genes: SLC25A20

17. Fatty-Acyl-Acp Hydrolase, EC 3.1.2.14
   H2O + Linoleic Acid ACP (All Cis) ⇌ [ACP] + H+ + linoleate  (cytosol)
   Evidence: PMID 9159116

18. Fatty-Acyl-Acp Hydrolase, EC 3.1.2.14
   H2O + Linoelaidic Acid ACP (All Trans) ⇌ (6Z,9Z)-octadecadienoic acid + [ACP] + H+  (cytosol)
   Evidence: PMID 9159116

19. Fatty-Acid- Coenzyme A Ligase, EC 6.2.1.3
   ATP + CoA + elaidate ⇌ (2E)-octadecenoyl-CoA + AMP + PPi  (cytosol)
   Genes: ACSL1
   Evidence: PMID 15292367

20. Carnitine O-Palmitoyltransferase, EC 2.3.1.21
   (2E)-octadecenoyl-CoA + L-carnitine ⇌ (9E)-octadecenoylcarnitine + CoA  (cytosol)
   Genes: CPT1A or CPT1B or CPT1C

21. Transport of (9E)-Octadecenoylcarnitine, Mitochondrial, EC 2.3.1.21
   (9E)-octadecenoylcarnitine [cytosol] ⇌ (9E)-octadecenoylcarnitine [mitochondria]
   Genes: SLC25A20

22. Carnitine Transferase, EC 2.6.1.1
   (9E)-octadecenoylcarnitine + CoA ⇌ (2E)-octadecenoyl-CoA + L-carnitine  (mitochondria)
   Genes: CPT2

23. Beta Oxidation Fatty Acid, EC 4.2.1.74
   (2E)-octadecenoyl-CoA + 5 CoA + 4 FAD + 5 H2O + 5 NAD+ → 5 acetyl-CoA + 4 FADH2 + 5 H+ + 5 NADH + octanoyl-CoA  (mitochondria)
   Genes: ACADS or LOC102190925 or LOC102179380

24. Acetyl Coenzyme A C-Acyltransferase, EC 2.3.1.16
   CoA + 3-Oxo-Cis-8-Tetradecenoyl Coenzyme A ⇌ acetyl-CoA + Cis-6-Dodecenoyl Coenzyme A  (mitochondria)
   Genes: HADHA or ACAA2 or HADHB
   Evidence: PMID 10407780, 7775433

25. Acyl Coenzyme A Oxidase, EC 1.3.3.6
   O2 + Cis-6-Dodecenoyl Coenzyme A → H2O2 + trans,cis-lauro-2,6-dienoyl-CoA  (mitochondria)
   Genes: ACOX1
   Evidence: PMID 11356164, 7775433

26. Beta Oxidation of Med/Long Chain Fatty Acid, EC 1.3.99.3
   3 CoA + 3 FAD + 3 H2O + 3 NAD+ + octanoyl-CoA → 4 acetyl-CoA + 3 FADH2 + 3 H+ + 3 NADH  (mitochondria)
   Genes: ACADS or LOC102190925 or LOC102179380
   Evidence: PMID 2565344, 3035565

27. Trans-Oct-2-Enoyl Coenzyme A Reductase, EC 1.3.1.38
   NADP+ + octanoyl-CoA ⇌ (2E)-octenoyl-CoA + H+ + NADPH  (mitochondria)
   Genes: MECR or PECR
   Evidence: PMID 12654921

28. Acyl-CoA Oxidase, EC 1.3.3.6
   octanoyl-CoA + ubiquinone → (2E)-octenoyl-CoA + ubiquinol  (mitochondria)
   Genes: ACOX3 or ACOX1
   Evidence: PMID 17603022, 1774065, 3597357, 6240978, 7876265

29. Fatty Acid Beta Oxidation (C8->C6), Mitochondrial
   CoA + FAD + H2O + NAD+ + octanoyl-CoA → acetyl-CoA + FADH2 + H+ + hexanoyl-CoA + NADH  (mitochondria)
   Genes: (LOC102190925 or LOC102179380) and (ENSCHIG00000007828 or HADH) and ECHS1 and ACAA2
   Evidence: PMID 20195903, 20490924

30. Trans-Hex-2-Enoyl Coenzyme A Reductase, EC 1.3.1.38
   (2E)-hexenoyl-CoA + H+ + NADPH ⇌ hexanoyl-CoA + NADP+  (mitochondria)
   Genes: MECR or PECR
   Evidence: PMID 12654921

31. Acyl-CoA Oxidase, EC 1.3.3.6
   hexanoyl-CoA + ubiquinone → (2E)-hexenoyl-CoA + ubiquinol  (mitochondria)
   Genes: ACOX3 or ACOX1
   Evidence: PMID 17603022, 1774065, 3597357, 6240978, 7876265

32. Fatty Acid Beta Oxidation (C6:1->C4:0), Mitochondrial
   (2E)-hexenoyl-CoA + CoA + H2O + NAD+ → acetyl-CoA + butyryl-CoA + H+ + NADH  (mitochondria)
   Genes: (ENSCHIG00000007828 or HADH) and ECHS1 and ACAA2
   Evidence: PMID 20195903, 20490924

33. Fatty Acid Beta Oxidation (C4->C2), Mitochondrial
   butyryl-CoA + CoA + FAD + H2O + NAD+ → 2 acetyl-CoA + FADH2 + H+ + NADH  (mitochondria)
   Genes: (ENSCHIG00000007828 or HADH) and ECHS1 and ACADS and ACAA2
   Evidence: PMID 20195903, 20490924

34. Fatty Acid Beta Oxidation (C6->C4), Mitochondrial
   CoA + FAD + H2O + hexanoyl-CoA + NAD+ → acetyl-CoA + butyryl-CoA + FADH2 + H+ + NADH  (mitochondria)
   Genes: (LOC102190925 or LOC102179380) and (ENSCHIG00000007828 or HADH) and ECHS1 and ACAA2
   Evidence: PMID 20195903, 20490924

35. Acyl-Coenzyme A Hydrolase, Mitochondrial
   H2O + hexanoyl-CoA → CoA + H+ + Hexanoate (N-C6:0)  (mitochondria)

36. C161 Transport into the Mitochondria, EC 2.3.1.21
   CoA + hexadecenoylcarnitine(9) ⇌ (2E)-hexadecenoyl-CoA + L-carnitine  (mitochondria)
   Genes: CPT2

37. Beta Oxidation Fatty Acid, EC 4.2.1.74
   (2E)-hexadecenoyl-CoA + 4 CoA + 3 FAD + 4 H2O + 4 NAD+ → 4 acetyl-CoA + 3 FADH2 + 4 H+ + 4 NADH + octanoyl-CoA  (mitochondria)
   Genes: ACADS or LOC102190925 or LOC102179380

38. Trans-Hexadec-2-Enoyl Coenzyme A Reductase, EC 1.3.1.38
   NADP+ + palmitoyl-CoA ⇌ (2E)-hexadecenoyl-CoA + H+ + NADPH  (mitochondria)
   Genes: MECR or PECR
   Evidence: PMID 12654921

39. Transport of Octadecenoyl Coenzyme A into Mitochondrial Matrix, EC 2.3.1.21
   CoA + octadecenoylcarnitine(5) ⇌ L-carnitine + oleoyl-CoA  (mitochondria)
   Genes: CPT2
   Evidence: PMID 1528846, 1988962

40. Carnitine Transferase
   CoA + hexacosanoylcarnitine ⇌ L-carnitine + hexacosanoyl-CoA  (mitochondria)
   Genes: CPT2

41. Transport into the Mitochondria (Carnitine)
   CoA + tetracosanoylcarnitine ⇌ L-carnitine + tetracosanoyl-CoA  (mitochondria)
   Genes: CPT2

42. Carnitine Transferase
   CoA + Alpha-Linolenyl Carnitine ⇌ L-carnitine + linolenoyl-CoA  (mitochondria)
   Genes: CPT2

43. Carnitine Transferase, EC 2.1.1.28
   CoA + (15Z)-tetracosenoylcarnitine ⇌ L-carnitine + (15Z)-tetracosenoyl-CoA  (mitochondria)
   Genes: CPT2

44. Carnitine Transferase
   CoA + (9Z,12Z,15Z,18Z,21Z)-tetracosapentaenoylcarnitine ⇌ L-carnitine + (9Z,12Z,15Z,18Z,21Z)-tetracosapentaenoyl-CoA  (mitochondria)
   Genes: CPT2

45. Carnitine Transferase
   CoA + (6Z,9Z,12Z,15Z,18Z)-tetracosapentaenoylcarnitine ⇌ L-carnitine + (6Z,9Z,12Z,15Z,18Z)-tetracosapentaenoyl-CoA  (mitochondria)
   Genes: CPT2

46. Carnitine Transferase, EC 3.6.1.15
   CoA + (9Z,12Z,15Z,18Z)-tetracosatetraenoylcarnitine ⇌ L-carnitine + (9Z,12Z,15Z,18Z)-tetracosatetraenoyl-CoA  (mitochondria)
   Genes: CPT2

47. Active Transport
   L-carnitine [mitochondria] + propanoyl-CoA [cytosol] ⇌ L-carnitine [cytosol] + propanoyl-CoA [mitochondria]
   Evidence: PMID 12133002, 4475632, 5810070

48. Carnitine O-Palmitoyltransferase, EC 2.3.1.21
   L-carnitine + (2E)-hexadecenoyl-CoA ⇌ CoA + hexadecenoylcarnitine(9)  (cytosol)
   Genes: CPT1A or CPT1B or CPT1C

49. C161 Transport into the Mitochondria, EC 2.3.1.21
   hexadecenoylcarnitine(9) [cytosol] ⇌ hexadecenoylcarnitine(9) [mitochondria]
   Genes: SLC25A20

50. Transport of Octadecenoyl Coenzyme A into Mitochondrial Matrix, EC 2.3.1.21
   L-carnitine + oleoyl-CoA ⇌ CoA + octadecenoylcarnitine(5)  (cytosol)
   Genes: CPT1A or CPT1B or CPT1C
   Evidence: PMID 1988962

51. C181 Transport into the Mitochondria, EC 2.3.1.21
   octadecenoylcarnitine(5) [cytosol] ⇌ octadecenoylcarnitine(5) [mitochondria]
   Genes: SLC25A20
   Evidence: PMID 14598172

52. Carnitine Octadecenoyl Transferase
   CoA + octadecenoylcarnitine(5) ⇌ L-carnitine + oleoyl-CoA  (cytosol)
   Evidence: PMID 21749716

53. Carnitine O-Palmitoyltransferase, EC 2.3.1.21
   L-carnitine + linolenoyl-CoA ⇌ CoA + Alpha-Linolenyl Carnitine  (cytosol)
   Genes: CPT1A or CPT1B or CPT1C

54. Transport into the Mitochondria (Carnitine)
   Alpha-Linolenyl Carnitine [cytosol] ⇌ Alpha-Linolenyl Carnitine [mitochondria]
   Genes: SLC25A20

55. Production of Decanoylcarnitine
   decanoyl-CoA + L-carnitine ⇌ CoA + Decanoyl Carnitine  (cytosol)
   Genes: CPT1A or CPT1B or CPT1C
   Evidence: PMID 18767270, 18075239

56. Transport of Decanoyl Carnitine into Extra Cellular Space
   Decanoyl Carnitine [cytosol] → Decanoyl Carnitine [extracellular]

57. Production of Decenoylcarnitine
   L-carnitine + Decenoyl Coenzyme A ⇌ CoA + Decenoyl Carnitine  (cytosol)
   Genes: CPT1A or CPT1B or CPT1C
   Evidence: PMID 7551818

58. Transport of Decenoyl Carnitine into Extra Cellular Space
   Decenoyl Carnitine [cytosol] → Decenoyl Carnitine [extracellular]

59. Production of Decadienoylcarnitine
   L-carnitine + Decadienoyl Coenzyme A ⇌ CoA + Decadienoyl Carnitine  (cytosol)
   Genes: CPT1A or CPT1B or CPT1C
   Evidence: PMID 19578400

60. Transport of Decadienoyl Carnitine into the Extra Cellular Space
   Decadienoyl Carnitine [cytosol] → Decadienoyl Carnitine [extracellular]
   Evidence: PMID 21215187

61. Production of Sebacoylcarnitine
   L-carnitine + Sebacoyl Coenzyme A ⇌ CoA + Sebacoyl Carnitine  (cytosol)
   Genes: CPT1A or CPT1B or CPT1C
   Evidence: PMID 20173117

62. Transport of Sebacoyl Carnitine into Cytosol
   Sebacoyl Carnitine [peroxisome] ⇌ Sebacoyl Carnitine [cytosol]
   Genes: SLC25A20

63. Transport of Sebacoyl Carnitine into Extra Cellular Space
   Sebacoyl Carnitine [cytosol] → Sebacoyl Carnitine [extracellular]
   Evidence: PMID 6959231, 3119938

64. Production of 3-Ohdecanoylcarnitinec
   L-carnitine + (S)-hydroxydecanoyl-CoA ⇌ CoA + 3-Hydroxydecanoylcarnitine  (cytosol)
   Genes: CPT1A or CPT1B or CPT1C

65. Transport of 3-Hydroxydecanoyl Carnitine into Extra Cellular Space
   3-Hydroxydecanoylcarnitine [cytosol] → 3-Hydroxydecanoylcarnitine [extracellular]

66. Production of Dodecanoylcarnitine
   lauroyl-CoA + L-carnitine ⇌ CoA + Lauroyl Carnitine  (cytosol)
   Genes: CPT1A or CPT1B or CPT1C
   Evidence: PMID 12828998, 9498103, 3955080

67. Transport of Lauroyl Carnitine into Extra Cellular Space
   Lauroyl Carnitine [cytosol] → Lauroyl Carnitine [extracellular]
   Evidence: PMID 12828998, 9498103

68. Production of Dodecenoylcarnitine
   L-carnitine + (2E)-dodecenoyl-CoA ⇌ CoA + Dodecenoyl Carnitine  (cytosol)
   Genes: CPT1A or CPT1B or CPT1C
   Evidence: PMID 18678604

69. Transport of Dodecenoyl Carnitine into Extra Cellular Space
   Dodecenoyl Carnitine [cytosol] → Dodecenoyl Carnitine [extracellular]

70. Production of 3-Ohdodecanoylcarnitinec
   L-carnitine + (S)-3-hydroxydodecanoyl-CoA ⇌ CoA + 3-Hydroxydodecanoylcarnitine  (cytosol)
   Genes: CPT1A or CPT1B or CPT1C

71. Transport of 3-Hydroxydodecanoyl Carnitine into Extra Cellular Space
   3-Hydroxydodecanoylcarnitine [cytosol] → 3-Hydroxydodecanoylcarnitine [extracellular]

72. Production of Myristoylcarnitine
   L-carnitine + myristoyl-CoA ⇌ CoA + tetradecanoylcarnitine  (cytosol)
   Genes: CPT1A or CPT1B or CPT1C
   Evidence: PMID 19137688, 15653102, 12403251

73. Production of Tetradecenoylcarnitine
   L-carnitine + Tetradecenoyl Coenzyme A ⇌ CoA + Tetradecenoyl Carnitine  (cytosol)
   Genes: CPT1A or CPT1B or CPT1C
   Evidence: PMID 19327992, 18670371, 15466478, 11433098

74. Transport of Tetradecenoyl Carnitine into Extra Cellular Space
   Tetradecenoyl Carnitine [cytosol] → Tetradecenoyl Carnitine [extracellular]

75. Production of 3-Hydroxytetradecenoyl Carnitine
   L-carnitine + 3-Hydroxy Tetradecenoyl-7 Coenzyme A ⇌ CoA + 3-Hydroxy Tetradecenoyl-7-Carnitine  (cytosol)
   Genes: CPT1A or CPT1B or CPT1C
   Evidence: PMID 21281499

76. Excretion of 3-Hydroxy Tetradecenoyl-7-Carnitine
   3-Hydroxy Tetradecenoyl-7-Carnitine [cytosol] → 3-Hydroxy Tetradecenoyl-7-Carnitine [extracellular]
   Evidence: PMID 21281499

77. Production of Tetradecadienoylcarnitine
   L-carnitine + Tetradecadienoyl Coenzyme A ⇌ CoA + Tetradecadienoyl Carnitine  (cytosol)
   Genes: CPT1A or CPT1B or CPT1C
   Evidence: PMID 11433098

78. Transport of Tetradecadienoyl Carnitine into Extra Cellular Space
   Tetradecadienoyl Carnitine [cytosol] → Tetradecadienoyl Carnitine [extracellular]

79. Production of 3-Hydroxytetradeca Dienoyl Carnitine
   L-carnitine + 3-Hydroxy Trans5,8Tetradecadienoyl Coenzyme A ⇌ CoA + 3-Hydroxy Trans5,8Tetradecadienoyl Carnitine  (cytosol)
   Genes: CPT1A or CPT1B or CPT1C
   Evidence: PMID 21281499

80. Excretion of 3-Hydroxy Trans5,8Tetradecadienoyl Carnitine
   3-Hydroxy Trans5,8Tetradecadienoyl Carnitine [cytosol] → 3-Hydroxy Trans5,8Tetradecadienoyl Carnitine [extracellular]
   Evidence: PMID 21281499

81. Production of 3-Hydroxytetradecanoylcarnitine
   L-carnitine + (S)-3-hydroxytetradecanoyl-CoA ⇌ CoA + 3-Hydroxy-Tetradecanoyl Carnitine  (cytosol)
   Genes: CPT1A or CPT1B or CPT1C

82. Transport of 3-Hydroxy-Tetradecanoyl Carnitine into Extra Cellular Space
   3-Hydroxy-Tetradecanoyl Carnitine [cytosol] → 3-Hydroxy-Tetradecanoyl Carnitine [extracellular]
   Evidence: PMID 20583174

83. Production of 3-Hydroxyhexadecenoylcarnitine
   L-carnitine + 3-Hydroxyhexadecenoyl Coenzyme A ⇌ CoA + 3-Hydroxyhexadecenoylcarnitine  (cytosol)
   Genes: CPT1A or CPT1B or CPT1C

84. Transport of 3-Hydroxyhexadecenoyl Carnitine into Extra Cellular Space
   3-Hydroxyhexadecenoylcarnitine [cytosol] → 3-Hydroxyhexadecenoylcarnitine [extracellular]

85. Production of 3-Hydroxy Hexadecadienoyl Carnitine
   L-carnitine + 3-Hydroxy Trans7,10-Hexadecadienoyl Coenzyme A ⇌ CoA + 3-Hydroxy Trans7,10-Hexadecadienoyl Carnitine  (cytosol)
   Genes: CPT1A or CPT1B or CPT1C
   Evidence: PMID 21281499

86. Excretion of 3-Hydroxy Trans7,10-Hexadecadienoyl Carnitine
   3-Hydroxy Trans7,10-Hexadecadienoyl Carnitine [cytosol] → 3-Hydroxy Trans7,10-Hexadecadienoyl Carnitine [extracellular]
   Evidence: PMID 21281499

87. Production of Hexadecanedioylcarnitine
   L-carnitine + Hexadecanedioyl Coenzyme A ⇌ CoA + Hexadecanedioic Acid Mono-L-Carnitine Ester  (cytosol)
   Genes: CPT1A or CPT1B or CPT1C
   Evidence: PMID 20173117

88. Transport of Hexadecanedioic Acid Mono-L-Carnitine Ester into Extra Cellular Space
   Hexadecanedioic Acid Mono-L-Carnitine Ester [cytosol] → Hexadecanedioic Acid Mono-L-Carnitine Ester [extracellular]

89. Production of 3-Hydroxyhexadecanoylcarnitinec
   L-carnitine + 3-Hydroxyhexadecanoyl Coenzyme A ⇌ CoA + 3-Hydroxyhexadecanoylcarnitine  (cytosol)
   Genes: CPT1A or CPT1B or CPT1C

90. Transport of 3-Hydroxyhexadecanoyl Carnitine into Extra Cellular Space
   3-Hydroxyhexadecanoylcarnitine [cytosol] → 3-Hydroxyhexadecanoylcarnitine [extracellular]

91. Production of 3-Hydroxyoctadecenoylcarnitinec
   L-carnitine + 3-Hydroxyoctadecenoyl Coenzyme A ⇌ CoA + 3-Hydroxy-Octadecenoyl Carnitine  (cytosol)
   Genes: CPT1A or CPT1B or CPT1C

92. Transport of 3-Hydroxy-Octadecenoyl Carnitine into Extra Cellular Space
   3-Hydroxy-Octadecenoyl Carnitine [cytosol] → 3-Hydroxy-Octadecenoyl Carnitine [extracellular]

93. Production of 3-Hydroxyoctadecadienoylcarnitine
   L-carnitine + 3-Hydroxyoctadecadienoyl Coenzyme A ⇌ CoA + 3-Hydroxyoctadecadienoylcarnitine  (cytosol)
   Genes: CPT1A or CPT1B or CPT1C

94. Transport of 3-Hydroxyoctadecadienoyl Carnitine into Extra Cellular Space
   3-Hydroxyoctadecadienoylcarnitine [cytosol] → 3-Hydroxyoctadecadienoylcarnitine [extracellular]

95. Production of 3-Hydroxyoctadecanoylcarnitine
   L-carnitine + (S)-3-Hydroxyoctadecanoyl Coenzyme A ⇌ CoA + 3-Hydroxyoctadecanoyl Carnitine  (cytosol)
   Genes: CPT1A or CPT1B or CPT1C
   Evidence: PMID 7977144

96. Transport of 3-Hydroxyoctadecanoyl Carnitine into Extra Cellular Space
   3-Hydroxyoctadecanoyl Carnitine [cytosol] → 3-Hydroxyoctadecanoyl Carnitine [extracellular]

97. Production of 3-Hydroxybytyryl Carnitinec
   L-carnitine + (R)-3-hydroxybutanoyl-CoA ⇌ CoA + 3-Hydroxy Butyryl Carnitine  (cytosol)
   Genes: CPT1A or CPT1B or CPT1C
   Evidence: PMID 17442642

98. Transport of 3-Hydroxy Butyryl Carnitine into Extra Cellular Space
   3-Hydroxy Butyryl Carnitine [cytosol] → 3-Hydroxy Butyryl Carnitine [extracellular]
   Evidence: PMID 20157782, 11489939

99. Production of Isovalerylcarnitine
   L-carnitine + isovaleryl-CoA ⇌ CoA + Isovaleryl Carnitine  (cytosol)
   Genes: CPT1A or CPT1B or CPT1C
   Evidence: PMID 20807522, 20591710

100. Transport of Isovaleryl Carnitine into the Extra Cellular Space
   Isovaleryl Carnitine [cytosol] → Isovaleryl Carnitine [extracellular]

101. Production of Tiglylcarnitine
   L-carnitine + tiglyl-CoA ⇌ CoA + Tiglyl Carnitine  (cytosol)
   Genes: CPT1A or CPT1B or CPT1C
   Evidence: PMID 8930414, 14518824

102. Transport of Tiglyl Carnitine into the Extra Cellular Fluid
   Tiglyl Carnitine [cytosol] → Tiglyl Carnitine [extracellular]
   Evidence: PMID 20157782

103. Production of Hexanoylcarnitine
   hexanoyl-CoA + L-carnitine ⇌ CoA + Hexanoyl Carnitine  (cytosol)
   Genes: CPT1A or CPT1B or CPT1C
   Evidence: PMID 8214594, 8496747, 8491807

104. Transport of Hexanoyl Carnitine into the Extra Cellular Fluid
   Hexanoyl Carnitine [cytosol] → Hexanoyl Carnitine [extracellular]

105. Production of Adipoylcarnitine
   L-carnitine + Adipoyl Coenzyme A ⇌ CoA + Adipoyl Carnitine  (cytosol)
   Genes: CPT1A or CPT1B or CPT1C

106. Transport of Adipoyl Carnitine into Cytosol
   Adipoyl Carnitine [peroxisome] ⇌ Adipoyl Carnitine [cytosol]
   Genes: SLC25A20

107. Transport of Adipoyl Carnitine into the Extra Cellular Fluid
   Adipoyl Carnitine [cytosol] → Adipoyl Carnitine [extracellular]

108. Production of Ocetenoylcarnitine
   L-carnitine + Octenoyl Coenzyme A ⇌ CoA + Octenoyl Carnitine  (cytosol)
   Genes: CPT1A or CPT1B or CPT1C

109. Transport of Octenoyl Carnitine into the Extra Cellular Space
   Octenoyl Carnitine [cytosol] → Octenoyl Carnitine [extracellular]

110. Production of Suberylcarnitine
   L-carnitine + Suberyl Coenzyme A ⇌ CoA + Suberyl Carnitine  (cytosol)
   Genes: CPT1A or CPT1B or CPT1C

111. Transport of Suberyl Carnitine into the Extra Cellular Space
   Suberyl Carnitine [cytosol] → Suberyl Carnitine [extracellular]
   Evidence: PMID 6959231

112. Transport of Suberyl Carnitine into Cytosol
   Suberyl Carnitine [peroxisome] ⇌ Suberyl Carnitine [cytosol]
   Genes: SLC25A20

113. Formation of Dodecanedioyl Carnitine
   L-carnitine + Dodecanedioyl Coenzyme A ⇌ CoA + Dodecanedioyl Carnitine  (cytosol)
   Genes: CPT1A or CPT1B or CPT1C

114. Excretion of Dodecanedioyl Carnitine
   Dodecanedioyl Carnitine [cytosol] → Dodecanedioyl Carnitine [extracellular]

115. Transport of Dodecanedioyl Carnitine into Cytosol
   Dodecanedioyl Carnitine [peroxisome] ⇌ Dodecanedioyl Carnitine [cytosol]
   Genes: SLC25A20

116. Malonylcoa->Malonylcarnitine
   L-carnitine + malonyl-CoA ⇌ CoA + Malonyl Carnitine  (cytosol)
   Genes: CPT1A or CPT1B or CPT1C
   Evidence: PMID 12651823, 18192268

117. Transport of Malonyl Carnitine into Extra Cellular Space
   Malonyl Carnitine [cytosol] → Malonyl Carnitine [extracellular]

118. Succ->C4Dcc
   L-carnitine + succinyl-CoA ⇌ CoA + Succinyl Carnitine  (cytosol)
   Genes: CPT1A or CPT1B or CPT1C
   Evidence: PMID 15060085

119. Transport of Succinyl Carnitine into Cytosol
   Succinyl Carnitine [peroxisome] ⇌ Succinyl Carnitine [cytosol]
   Genes: SLC25A20

120. Transport of Succinyl Carnitine into the Extra Cellular Space
   Succinyl Carnitine [cytosol] → Succinyl Carnitine [extracellular]

121. Production of Glutaryl Carnitine
   H+ + L-carnitine + glutaryl-CoA ⇌ CoA + Glutaryl Carnitine  (cytosol)
   Genes: CPT1A or CPT1B or CPT1C
   Evidence: PMID 16602100

122. Transport of Glutaryl Carnitine into the Extra Cellular Fluid
   Glutaryl Carnitine [cytosol] → Glutaryl Carnitine [extracellular]

123. (3-Hydroxyisovalerylcoa->3-Hydroxyisovalerylcarnitine)
   L-carnitine + 3-Hydroxyisovaleryl Coenzyme A ⇌ CoA + 3-Hydroxy-Isovaleryl Carnitine  (cytosol)
   Genes: CPT1A or CPT1B or CPT1C

124. Transport of 3-Hydroxy-Isovaleryl Carnitine into Extra Cellular Space
   3-Hydroxy-Isovaleryl Carnitine [cytosol] → 3-Hydroxy-Isovaleryl Carnitine [extracellular]

125. Transport of 11-Octadecenoyl Carnitine into the Mitochondrial Matrix
   L-carnitine + 11-Octadecenoyl Coenzyme A ⇌ CoA + 11-Octadecenoyl Carnitine  (cytosol)
   Genes: CPT1A or CPT1B or CPT1C

126. Transport of 11-Octadecenoyl Carnitine into the Mitochondrial Matrix
   11-Octadecenoyl Carnitine [cytosol] ⇌ 11-Octadecenoyl Carnitine [mitochondria]
   Genes: SLC25A20

127. Transport of 11-Octadecenoyl Carnitine into the Mitochondrial Matrix
   CoA + 11-Octadecenoyl Carnitine ⇌ L-carnitine + 11-Octadecenoyl Coenzyme A  (mitochondria)
   Genes: CPT2

128. Transport of Octadecenoyl Coenzyme A into Mitochondrial Matrix
   CoA + Octadecenoyl Carnitine (Hypothetical, Position Of Double Bond Unknown) ⇌ L-carnitine + Octadecenoyl Coenzyme A  (mitochondria)
   Genes: CPT2

129. Fatty Acid Beta Oxidation (C18:1->C18:1Oh), Mitochondrial
   FAD + H2O + Octadecenoyl Coenzyme A → FADH2 + 3-Hydroxyoctadecenoyl Coenzyme A  (mitochondria)
   Genes: HADHA and ACADVL
   Evidence: PMID 9510849

130. Transport of 3-Hydroxyoctadecenoylcoa from Mitochondria into the Cytosol
   3-Hydroxyoctadecenoyl Coenzyme A [mitochondria] ⇌ 3-Hydroxyoctadecenoyl Coenzyme A [cytosol]
   Genes: DBI
   Evidence: PMID 20511713, 11859412, 16908521, 8001684

131. Beta Oxidation Fatty Acid, EC 4.2.1.74
   5 CoA + 4 FAD + 5 H2O + 5 NAD+ + 11-Octadecenoyl Coenzyme A → 5 acetyl-CoA + 4 FADH2 + 5 H+ + 5 NADH + octanoyl-CoA  (mitochondria)
   Genes: ACADS or LOC102190925 or LOC102179380

132. Fatty Acid Beta Oxidation (C18:1->C16:1), Mitochondrial
   CoA + FAD + H2O + NAD+ + 11-Octadecenoyl Coenzyme A → acetyl-CoA + FADH2 + H+ + NADH + palmitoleoyl-CoA  (mitochondria)
   Genes: HADHA and HADHB and ACADVL
   Evidence: PMID 20195903, 20490924

133. Beta Oxidation Fatty Acid, EC 4.2.1.74
   4 CoA + 3 FAD + 4 H2O + 4 NAD+ + palmitoleoyl-CoA → 4 acetyl-CoA + 3 FADH2 + 4 H+ + 4 NADH + octanoyl-CoA  (mitochondria)
   Genes: ACADS or LOC102190925 or LOC102179380

134. Fatty Acid Beta Oxidation (C16:1->C14:1), Mitochondrial
   CoA + FAD + H2O + NAD+ + palmitoleoyl-CoA → acetyl-CoA + FADH2 + H+ + NADH + 7-Tetradecenoyl Coenzyme A  (mitochondria)
   Genes: HADHA and HADHB and ACADVL
   Evidence: PMID 20195903, 20490924

135. Fatty Acid Beta Oxidation (C14:1->C12:1), Mitochondrial
   CoA + FAD + H2O + NAD+ + 7-Tetradecenoyl Coenzyme A → acetyl-CoA + FADH2 + H+ + NADH + 5-Dodecenoyl Coenzyme A  (mitochondria)
   Genes: HADHA and HADHB and ACADVL
   Evidence: PMID 20195903, 20490924

136. Fatty Acid Beta Oxidation (C12:1->C10:1), Mitochondrial
   CoA + FAD + H2O + NAD+ + 5-Dodecenoyl Coenzyme A → acetyl-CoA + FADH2 + H+ + NADH + trans-3-decenoyl-CoA  (mitochondria)
   Genes: (LOC102190925 or LOC102179380) and (ENSCHIG00000007828 or HADH) and ECHS1 and ACAA2
   Evidence: PMID 20195903, 20490924

137. Fatty Acid Beta Oxidation (C14:1->C14:1Oh), Mitochondrial
   FAD + H2O + 7-Tetradecenoyl Coenzyme A → FADH2 + 3-Hydroxy Tetradecenoyl-7 Coenzyme A  (mitochondria)
   Genes: HADHA and ACADVL
   Evidence: PMID 21281499

138. Transport of 3-Hydroxytetradecenoyl Coenzyme A from Mitochondria into Cytosol
   3-Hydroxy Tetradecenoyl-7 Coenzyme A [mitochondria] ⇌ 3-Hydroxy Tetradecenoyl-7 Coenzyme A [cytosol]
   Genes: DBI
   Evidence: PMID 20511713, 11859412, 16908521, 8001684

139. Production of 3-Hydroxyhexadecenoylcoa
   FAD + H2O + palmitoleoyl-CoA → FADH2 + 3-Hydroxyhexadecenoyl Coenzyme A  (mitochondria)
   Genes: HADHA and ACADVL
   Evidence: PMID 9510849

140. Transport of 3-Hydroxyhexadecenoylcoa from Mitochondria into the Cytosol
   3-Hydroxyhexadecenoyl Coenzyme A [mitochondria] ⇌ 3-Hydroxyhexadecenoyl Coenzyme A [cytosol]
   Genes: DBI
   Evidence: PMID 20511713, 11859412, 16908521, 8001684

141. Transport of Octadecenoyl Coenzyme A into Mitochondrial Matrix
   L-carnitine + Octadecenoyl Coenzyme A ⇌ CoA + Octadecenoyl Carnitine (Hypothetical, Position Of Double Bond Unknown)  (cytosol)
   Genes: CPT1A or CPT1B or CPT1C

142. Transport of Octadecenoyl Coenzyme A into Mitochondrial Matrix
   Octadecenoyl Carnitine (Hypothetical, Position Of Double Bond Unknown) [cytosol] ⇌ Octadecenoyl Carnitine (Hypothetical, Position Of Double Bond Unknown) [mitochondria]
   Genes: SLC25A20

143. Beta Oxidation of Fatty Acid, EC 4.2.1.74
   5 CoA + 2 FAD + 5 H2O + linolenoyl-CoA + 5 NAD+ → 5 acetyl-CoA + 2 FADH2 + 5 H+ + 5 NADH + octanoyl-CoA  (mitochondria)
   Genes: ACADS or LOC102190925 or LOC102179380

144. Fatty Acid Beta Oxidation (C18:3->C16:3), Mitochondrial
   CoA + FAD + H2O + linolenoyl-CoA + NAD+ → acetyl-CoA + FADH2 + H+ + NADH + 7,10,13-Hexadecatrienoyl Coenzyme A  (mitochondria)
   Genes: HADHA and HADHB and ACADVL
   Evidence: PMID 20195903, 20490924

145. Fatty Acid Beta Oxidation (C16:3->C14:3), Mitochondrial
   CoA + FAD + H2O + NAD+ + 7,10,13-Hexadecatrienoyl Coenzyme A → acetyl-CoA + FADH2 + H+ + NADH + 5,8,11-Tetradecatrienoyl Coenzyme A  (mitochondria)
   Genes: HADHA and HADHB and ACADVL
   Evidence: PMID 20195903, 20490924

146. Fatty Acid Beta Oxidation (C14:3->C12:3), Mitochondrial
   CoA + FAD + H2O + NAD+ + 5,8,11-Tetradecatrienoyl Coenzyme A → acetyl-CoA + FADH2 + H+ + NADH + 3,6,9-Dodecatrienoyl Coenzyme A  (mitochondria)
   Genes: HADHA and HADHB and ACADVL
   Evidence: PMID 20195903, 20490924

147. Isomerization (C12:3), Mitochondrial
   3,6,9-Dodecatrienoyl Coenzyme A → 2,6,9-Dodecatrienoyl Coenzyme A  (mitochondria)
   Genes: ECI1

148. Fatty Acid Beta Oxidation (C12:3->C10:2), Mitochondrial
   CoA + H2O + NAD+ + 2,6,9-Dodecatrienoyl Coenzyme A → acetyl-CoA + H+ + NADH + 4,7-Decadienoyl Coenzyme A  (mitochondria)
   Genes: (ENSCHIG00000007828 or HADH) and ECHS1 and ACAA2
   Evidence: PMID 20195903, 20490924

149. Fatty Acid Beta Oxidation (C10:2->C10:3), Mitochondrial
   FAD + 4,7-Decadienoyl Coenzyme A → FADH2 + 2,4,7-Decatrienoyl Coenzyme A  (mitochondria)
   Genes: LOC102190925 or LOC102179380
   Evidence: PMID 15337167

150. Fatty Acid Beta Oxidation (C10:3->C10:2), Mitochondrial
   H+ + NADPH + 2,4,7-Decatrienoyl Coenzyme A → NADP+ + 3,7-Decadienoyl Coenzyme A  (mitochondria)
   Genes: DECR1
   Evidence: PMID 7818482

151. Isomerization (C10:2), Mitochondrial
   3,7-Decadienoyl Coenzyme A → 2,7-Decadienoyl Coenzyme A  (mitochondria)
   Genes: ECI1

152. Fatty Acid Beta Oxidation (C10:2->C8:1), Mitochondrial
   CoA + H2O + NAD+ + 2,7-Decadienoyl Coenzyme A → acetyl-CoA + H+ + NADH + 5-Octenoyl Coenzyme A  (mitochondria)
   Genes: (ENSCHIG00000007828 or HADH) and ECHS1 and ACAA2
   Evidence: PMID 20195903, 20490924

153. Fatty Acid Beta Oxidation (C8:1->C6:1), Mitochondrial
   CoA + FAD + H2O + NAD+ + 5-Octenoyl Coenzyme A → acetyl-CoA + FADH2 + H+ + NADH + 3-Hexenoyl Coenzyme A  (mitochondria)
   Genes: (LOC102190925 or LOC102179380) and (ENSCHIG00000007828 or HADH) and ECHS1 and ACAA2
   Evidence: PMID 20195903, 20490924

154. Isomerization (C6:1), Mitochondrial
   3-Hexenoyl Coenzyme A → (2E)-hexenoyl-CoA  (mitochondria)
   Genes: ECI1

155. Hydrolysis of 7, 10, 13-Hexadecatrienoylcoa to 7, 10, 13-Hexadecatrienoic Acid, EC 3.1.2.2
   H2O + 7,10,13-Hexadecatrienoyl Coenzyme A → CoA + H+ + (Z,Z,Z)-7,10,13-Hexadecatrienoic Acid  (mitochondria)
   Genes: ENSCHIG00000000230 or ENSCHIG00000010848 or LOC102181962 or ACOT8 or ACOT7 or ENSCHIG00000026493
   Evidence: PMID 11755680

156. Beta Oxidation Fatty Acid, EC 4.2.1.74
   5 CoA + 4 FAD + 5 H2O + 5 NAD+ + oleoyl-CoA → 5 acetyl-CoA + 4 FADH2 + 5 H+ + 5 NADH + octanoyl-CoA  (mitochondria)
   Genes: ACADS or LOC102190925 or LOC102179380

157. Fatty-Acid- Coenzyme A Ligase, EC 6.2.1.3
   ATP + CoA + Phytanate ⇌ AMP + phytanoyl-CoA + PPi  (cytosol)
   Genes: SLC27A2

158. Fatty-Acid- Coenzyme A Ligase (Butanoate), Mitochondrial, EC 6.2.1.2
   ATP + CoA + butyrate → AMP + butyryl-CoA + PPi  (mitochondria)
   Genes: ACSM1
   Evidence: PMID 11470804, 3297476

159. Beta Oxidation of Long Chain Fatty Acid, EC 1.3.99.3
   CoA + H2O + NAD+ + 4,8-Dimethylnonanoyl Coenzyme A → acetyl-CoA + 3 H+ + NADH + 2,6-Dimethylheptanoyl Coenzyme A  (mitochondria)
   Genes: LOC102190925 or LOC102179380
   Evidence: PMID 9819701

160. Beta Oxidation of Long Chain Fatty Acid (Odd Chain), EC 1.3.99.3
   7 CoA + 7 FAD + 7 H2O + heptadecanoyl-CoA + 7 NAD+ → 7 acetyl-CoA + 7 FADH2 + 7 H+ + 7 NADH + propanoyl-CoA  (mitochondria)
   Genes: LOC102190925 or LOC102179380
   Evidence: PMID 2565344

161. Beta Oxidation of Fatty Acid, EC 4.2.1.74
   (6Z,9Z)-octadecadienoyl-CoA + 5 CoA + 3 FAD + 5 H2O + 5 NAD+ → 5 acetyl-CoA + 3 FADH2 + 5 H+ + 5 NADH + octanoyl-CoA  (mitochondria)
   Genes: ACADS or LOC102190925 or LOC102179380

162. Beta Oxidation of Long Chain Fatty Acid, EC 4.2.1.74
   5 CoA + gamma-linolenoyl-CoA + 5 H2O + 5 NAD+ + 2 O2 → 5 acetyl-CoA + 5 H+ + 2 H2O2 + 5 NADH + octanoyl-CoA  (peroxisome)
   Genes: (ACAA1 and HSD17B4 and ACOX1) or (EHHADH and ACAA1 and ACOX1)

163. Acetyl Coenzyme A C-Acyltransferase, EC 2.3.1.16
   3-oxo-all-cis-6,9,12,15,18-tetracosapentaenoyl-CoA + CoA + 2 H+ ⇌ acetyl-CoA + (7Z,10Z,13Z,16Z)-docosatetraenoyl-CoA  (peroxisome)
   Genes: ACAA1
   Evidence: PMID 11734209

164. Beta Oxidation of Long Chain Fatty Acid, EC 4.2.1.74
   CoA + H2O + NAD+ + O2 + (7Z,10Z,13Z,16Z)-docosatetraenoyl-CoA → acetyl-CoA + arachidonyl-CoA + H+ + H2O2 + NADH  (peroxisome)
   Genes: (ACAA1 and HSD17B4 and ACOX1) or (EHHADH and ACAA1 and ACOX1)

165. Palmitoyl Coenzyme A:L-Carnitine O-Palmitoyltransferase, EC 2.3.1.21
   arachidonyl-CoA + L-carnitine → CoA + arachidonyl-carnitine  (peroxisome)
   Genes: CPT2 and CPT1A
   Evidence: PMID 1735445, 1988962, 2355017, 6361812, 7892212

166. Peroxisomal Acyl Coenzyme A Thioesterase, EC 4.1.1.65
   H2O + (7Z,10Z,13Z,16Z)-docosatetraenoyl-CoA → CoA + H+ + adrenic acid  (peroxisome)
   Genes: LOC102181962
   Evidence: PMID 10944470

167. Fatty Acid Beta Oxidation (C8->C6), Peroxisomal
   CoA + H2O + NAD+ + O2 + octanoyl-CoA → acetyl-CoA + H+ + H2O2 + hexanoyl-CoA + NADH  (peroxisome)
   Genes: EHHADH and ACAA1 and HSD17B4 and ACOX1
   Evidence: PMID 11411544

168. Fatty Acid Beta Oxidation (C6->C4), Peroxisomal
   CoA + H2O + hexanoyl-CoA + NAD+ + O2 → acetyl-CoA + butyryl-CoA + H+ + H2O2 + NADH  (peroxisome)
   Genes: EHHADH and ACAA1 and HSD17B4 and ACOX1
   Evidence: PMID 11356164

169. Acylcoa Hydrolase, Peroxisome
   H2O + hexanoyl-CoA ⇌ CoA + H+ + Hexanoate (N-C6:0)  (peroxisome)

170. Beta Oxidation of Long Chain Fatty Acid, EC 4.2.1.74
   CoA + eicosanoyl-CoA + FAD + H2O + NAD+ → acetyl-CoA + FADH2 + H+ + NADH + stearoyl-CoA  (mitochondria)
   Genes: ACADS or LOC102190925 or LOC102179380

171. Beta Oxidation of Long Chain Fatty Acid, EC 1.3.99.3
   CoA + FAD + H2O + NAD+ + stearoyl-CoA → acetyl-CoA + FADH2 + H+ + NADH + palmitoyl-CoA  (mitochondria)
   Genes: ACADS or LOC102190925 or LOC102179380
   Evidence: PMID 2565344, 3035565

172. Beta Oxidation of Long Chain Fatty Acid, EC 1.3.99.3
   7 CoA + 7 FAD + 7 H2O + 7 NAD+ + palmitoyl-CoA → 8 acetyl-CoA + 7 FADH2 + 7 H+ + 7 NADH  (mitochondria)
   Genes: ACADS or LOC102190925 or LOC102179380
   Evidence: PMID 2565344, 3035565

173. Beta Oxidation of Long Chain Fatty Acid, EC 4.2.1.74
   4 CoA + 4 FAD + 4 H2O + 4 NAD+ + palmitoyl-CoA → 4 acetyl-CoA + 4 FADH2 + 4 H+ + 4 NADH + octanoyl-CoA  (mitochondria)
   Genes: ACADS or LOC102190925 or LOC102179380

174. Palmitoyl Coenzyme A:Oxygen 2-Oxidoreductase, EC 1.3.99.3
   palmitoyl-CoA + ubiquinone → (2E)-hexadecenoyl-CoA + ubiquinol  (mitochondria)
   Genes: ACADL or LOC102190925 or LOC102179380 or ACOX3 or ACOX1 or ACADVL
   Evidence: PMID 17603022, 1774065, 3597357, 6240978, 7876265

175. Fatty Acid Beta Oxidation (C16->C14), Mitochondrial
   CoA + FAD + H2O + NAD+ + palmitoyl-CoA → acetyl-CoA + FADH2 + H+ + myristoyl-CoA + NADH  (mitochondria)
   Genes: HADHA and HADHB and ACADVL
   Evidence: PMID 20195903, 20490924

176. Beta Oxidation of Long Chain Fatty Acid, EC 1.3.99.3
   6 CoA + 6 FAD + 6 H2O + myristoyl-CoA + 6 NAD+ → 7 acetyl-CoA + 6 FADH2 + 6 H+ + 6 NADH  (mitochondria)
   Genes: ACADS or LOC102190925 or LOC102179380
   Evidence: PMID 2565344

177. Trans-Tetradec-2-Enoyl Coenzyme A Reductase, EC 1.3.1.38
   myristoyl-CoA + NADP+ ⇌ (2E)-tetradecenoyl-CoA + H+ + NADPH  (mitochondria)
   Genes: MECR or PECR
   Evidence: PMID 12654921

178. Acyl-CoA Oxidase, EC 1.3.3.6
   myristoyl-CoA + ubiquinone → (2E)-tetradecenoyl-CoA + ubiquinol  (mitochondria)
   Genes: ACOX3 or ACOX1
   Evidence: PMID 17603022, 1774065, 3597357, 6240978, 7876265

179. Fatty Acid Beta Oxidation (C14->C12), Mitochondrial
   CoA + FAD + H2O + myristoyl-CoA + NAD+ → acetyl-CoA + FADH2 + H+ + lauroyl-CoA + NADH  (mitochondria)
   Genes: HADHA and HADHB and ACADVL
   Evidence: PMID 20195903, 20490924

180. Trans-Dodec-2-Enoyl Coenzyme A Reductase, EC 1.3.1.38
   lauroyl-CoA + NADP+ ⇌ (2E)-dodecenoyl-CoA + H+ + NADPH  (mitochondria)
   Genes: MECR or PECR
   Evidence: PMID 12654921

181. Acyl-CoA Oxidase, EC 1.3.3.6
   lauroyl-CoA + ubiquinone → (2E)-dodecenoyl-CoA + ubiquinol  (mitochondria)
   Genes: ACOX3 or ACOX1
   Evidence: PMID 17603022, 1774065, 3597357, 6240978, 7876265

182. Fatty Acid Beta Oxidation (C12->C10), Mitochondrial
   CoA + FAD + H2O + lauroyl-CoA + NAD+ → acetyl-CoA + decanoyl-CoA + FADH2 + H+ + NADH  (mitochondria)
   Genes: (LOC102190925 or LOC102179380) and (ENSCHIG00000007828 or HADH) and ECHS1 and ACAA2
   Evidence: PMID 20195903, 20490924

183. Trans-Dec-2-Enoyl Coenzyme A Reductase, EC 1.3.1.38
   decanoyl-CoA + NADP+ ⇌ (2E)-decenoyl-CoA + H+ + NADPH  (mitochondria)
   Genes: MECR or PECR
   Evidence: PMID 12654921

184. Fatty Acid Beta Oxidation (C10:1->C8), Mitochondrial
   (2E)-decenoyl-CoA + CoA + H2O + NAD+ → acetyl-CoA + H+ + NADH + octanoyl-CoA  (mitochondria)
   Genes: (ENSCHIG00000007828 or HADH) and ECHS1 and ACAA2
   Evidence: PMID 20195903, 20490924

185. Acyl-CoA Oxidase, EC 1.3.3.6
   decanoyl-CoA + ubiquinone → (2E)-decenoyl-CoA + ubiquinol  (mitochondria)
   Genes: ACOX3 or ACOX1
   Evidence: PMID 17603022, 1774065, 3597357, 6240978, 7876265

186. Fatty Acid Beta Oxidation (C10->Ohc10), Mitochondrial
   decanoyl-CoA + FAD + H2O → (S)-hydroxydecanoyl-CoA + FADH2  (mitochondria)
   Genes: (LOC102190925 or LOC102179380) and ECHS1
   Evidence: PMID 1730577, 1912723, 7318031

187. Transport of (S)-3-Hydroxydecanoyl Coenzyme A from Mitochondria into the Cytosol
   (S)-hydroxydecanoyl-CoA [mitochondria] ⇌ (S)-hydroxydecanoyl-CoA [cytosol]
   Genes: DBI
   Evidence: PMID 20511713, 11859412, 16908521, 8001684

188. Fatty Acid Beta Oxidation (C10->C8), Mitochondrial
   CoA + decanoyl-CoA + FAD + H2O + NAD+ → acetyl-CoA + FADH2 + H+ + NADH + octanoyl-CoA  (mitochondria)
   Genes: (LOC102190925 or LOC102179380) and (ENSCHIG00000007828 or HADH) and ECHS1 and ACAA2
   Evidence: PMID 20195903, 20490924

Subsystem: Fatty acid oxidation